D-glycero-D-manno-heptose 7-phosphate biosynthesis in Draconibacterium halophilum

Class: Carbohydrate biosynthesis. Proteins placed by automatic annotation (unreviewed entries).

Sub-pathway: D-glycero-alpha-D-manno-heptose 7-phosphate and D-glycero-beta-D-manno-heptose 7-phosphate from sedoheptulose 7-phosphate
Step 1 of 1: D-sedoheptulose-7-phosphate isomerase (EC 5.3.1.28). Genes: gmhA (G0Q07_05580, A0A6C0RB34)
  2 D-sedoheptulose 7-phosphate = D-glycero-alpha-D-manno-heptose 7-phosphate + D-glycero-beta-D-manno-heptose 7-phosphate [RHEA:27489]
